Lipid IV(A) biosynthesis in Tropicimonas isoalkanivorans

Class: Glycolipid biosynthesis. Proteins placed by automatic annotation (unreviewed entries).

Sub-pathway: lipid IV(A) from (3R)-3-hydroxytetradecanoyl-[acyl-carrier-protein] and UDP-N-acetyl-alpha-D-glucosamine
Step 1 of 6: acyl-[acyl-carrier-protein]--UDP-N-acetylglucosamine O-acyltransferase (EC 2.3.1.129). Genes: lpxA (SAMN04488094_10680, A0A1I1KCE5)
  a (3R)-hydroxyacyl-[ACP] + UDP-N-acetyl-alpha-D-glucosamine = a UDP-3-O-[(3R)-3-hydroxyacyl]-N-acetyl-alpha-D-glucosamine + holo-[ACP] [RHEA:67812]
Step 2 of 6: UDP-3-O-acyl-N-acetylglucosamine deacetylase (EC 3.5.1.108). Genes: lpxC (SAMN04488094_102410, A0A1I1G4A6)
  a UDP-3-O-[(3R)-3-hydroxyacyl]-N-acetyl-alpha-D-glucosamine + H2O = a UDP-3-O-[(3R)-3-hydroxyacyl]-alpha-D-glucosamine + acetate [RHEA:67816]
Step 6 of 6: tetraacyldisaccharide 4'-kinase (EC 2.7.1.130). Genes: lpxK (SAMN04488094_107108, A0A1I1KW50)
  a lipid A disaccharide + ATP = a lipid IVA + ADP + H(+) [RHEA:67840]
